Lipid A biosynthesis in Chroococcidiopsis thermalis PCC 7203

Genome GCF_000317125.1 (Cyanobacteriota); 6 of 9 orthologous groups present.

- LpxA, Acyl-[acyl carrier protein]--UDP-N-acetylglucosamine O-acyltransferase (COG1043; EC 2.3.1.129): CHRO_RS11125 (WP_015154305.1, 277 aa)
- LpxC, UDP-3-O-acyl-N-acetylglucosamine deacetylase (COG0774; EC 3.5.1.108): CHRO_RS11135 (WP_015154307.1, 307 aa)
- LpxD, UDP-3-O-[3-hydroxymyristoyl] glucosamine N-acyltransferase (COG1044; EC 2.3.1.191): CHRO_RS07295 (WP_015153555.1, 345 aa)
- LpxB, Lipid A disaccharide synthetase (COG0763; EC 2.4.1.182): CHRO_RS08050 (WP_015153708.1, 446 aa), CHRO_RS11120 (WP_015154304.1, 399 aa)
- KdsA, 3-deoxy-D-manno-octulosonic acid (KDO) 8-phosphate synthase (COG2877; EC 2.5.1.55): CHRO_RS03550 (WP_015152815.1, 278 aa), CHRO_RS12175 (WP_015154511.1, 283 aa)
- KdsB, CMP-2-keto-3-deoxyoctulosonic acid synthetase (COG1212; EC 2.7.7.38): CHRO_RS03560 (WP_015152817.1, 246 aa), CHRO_RS12160 (WP_015154508.1, 258 aa)
Not found in this genome: LpxK (COG1663), KdtA (COG1519), LpxP (COG1560)
